Organism: Malus domestica
Source: MapMan bin assignment (PLAZA 5.0)

Genes assigned to this bin (1):
- MD02G1262200

MapMan bin: Coenzyme metabolism > chlorophyll metabolism > chlorophyll catabolism > chlorophyll b reductase complex > component NOL
Identifier: 7.13.2.4.2
Parent bin: Coenzyme metabolism > chlorophyll metabolism > chlorophyll catabolism > chlorophyll b reductase complex
